# Cysteine and methionine metabolism - Salinibacter ruber DSM 13855
KEGG pathway sru00270
Organism: Salinibacter ruber DSM 13855 (Prokaryotes > Bacteria > Rhodothermota > Salinibacter)
Projected from a reference pathway through KEGG orthologs, so not all of it need apply to this organism.
Class: Metabolism > Amino acid metabolism

[Cysteine biosynthesis, homocysteine + serine => cysteine (module M00338, complete in this genome)]
Step 1: L-Serine + L-Homocysteine => L-Cystathionine. L-Serine + L-Homocysteine <=> L-Cystathionine + H2O (R01290, EC 4.2.1.22). Catalysed by cystathionine beta-synthase: SRU_1123, SRU_2787.
Step 2: L-Cystathionine <=> L-Cysteine. L-Cystathionine + H2O <=> L-Cysteine + Ammonia + 2-Oxobutanoate (R01001, EC 4.4.1.1). Catalysed by cystathionine gamma-lyase: SRU_2363; cystathionine gamma-lyase / homocysteine desulfhydrase: SRU_1368.

[Methionine biosynthesis, aspartate => homoserine => methionine (module M00017, partly present)]
Step 1: L-Aspartate => 4-Phospho-L-aspartate. ATP + L-Aspartate <=> ADP + 4-Phospho-L-aspartate (R00480, EC 2.7.2.4). Catalysed by aspartate kinase: lysC (SRU_1745), lysC (SRU_0481); bifunctional aspartokinase / homoserine dehydrogenase 1: SRU_0482, SRU_0691; bifunctional diaminopimelate decarboxylase / aspartate kinase: SRU_0301.
Step 2: 4-Phospho-L-aspartate => L-Aspartate 4-semialdehyde. L-Aspartate 4-semialdehyde + Orthophosphate + NADP+ <=> 4-Phospho-L-aspartate + NADPH + H+ (R02291, EC 1.2.1.11). Catalysed by aspartate-semialdehyde dehydrogenase: asd (SRU_1838).
Step 3: L-Aspartate 4-semialdehyde <=> L-Homoserine. L-Homoserine + NAD+ <=> L-Aspartate 4-semialdehyde + NADH + H+ (R01773, EC 1.1.1.3). Catalysed by bifunctional aspartokinase / homoserine dehydrogenase 1: SRU_0482, SRU_0691. Alternatively: L-Homoserine + NADP+ <=> L-Aspartate 4-semialdehyde + NADPH + H+ (R01775, EC 1.1.1.3). Catalysed by bifunctional aspartokinase / homoserine dehydrogenase 1: SRU_0482, SRU_0691.
Step 4: L-Homoserine <=> O-Succinyl-L-homoserine. Succinyl-CoA + L-Homoserine <=> CoA + O-Succinyl-L-homoserine (R01777, EC 2.3.1.46). Catalysed by homoserine O-acetyltransferase/O-succinyltransferase: metX (SRU_0480).
Step 5: O-Succinyl-L-homoserine => L-Cystathionine. O-Succinyl-L-homoserine + L-Cysteine <=> L-Cystathionine + Succinate (R03260, EC 2.5.1.48). Catalysed by cystathionine gamma-synthase: SRU_1161.
Step 6: From the product of step 3: L-Homoserine => O-Phospho-L-homoserine. ATP + L-Homoserine <=> ADP + O-Phospho-L-homoserine (R01771, EC 2.7.1.39). Catalysed by homoserine kinase: thrB (SRU_0690).
Step 7: O-Phospho-L-homoserine => L-Cystathionine. Reaction R13363. No gene is listed for this step.
Step 8: L-Cystathionine => L-Homocysteine. Reaction R01286. No gene is listed for this step.
Step 9: L-Homocysteine => L-Methionine. 5-Methyltetrahydropteroyltri-L-glutamate + L-Homocysteine <=> Tetrahydropteroyltri-L-glutamate + L-Methionine (R04405, EC 2.1.1.14). Catalysed by 5-methyltetrahydropteroyltriglutamate--homocysteine methyltransferase: metE (SRU_1269).

[Methionine degradation (module M00035, partly present)]
Step 1: L-Methionine => S-Adenosyl-L-methionine. Orthophosphate + Diphosphate + S-Adenosyl-L-methionine <=> ATP + L-Methionine + H2O (R00177, EC 2.5.1.6). Catalysed by S-adenosylmethionine synthetase: metK (SRU_2755).
Step 2: S-Adenosyl-L-methionine => S-Adenosyl-L-homocysteine. Reaction R04858. No gene is listed for this step.
Step 3: S-Adenosyl-L-homocysteine => L-Homocysteine. S-Adenosyl-L-homocysteine + H2O <=> Adenosine + L-Homocysteine (R00192, EC 3.13.2.1). Catalysed by adenosylhomocysteinase: ahcY (SRU_1139).
Step 4: L-Serine + L-Homocysteine => L-Cystathionine. Reaction R01290 (SRU_1123, SRU_2787), as in step 1 of module M00338.

[Further reactions]
- 5'-Methylthioadenosine => 5-Methylthio-D-ribose. 5'-Methylthioadenosine + H2O <=> Adenine + 5-Methylthio-D-ribose (R01401, EC 3.2.2.9). Catalysed by adenosylhomocysteine nucleosidase: mtnN (SRU_1556), SRU_2095.
- 5'-Methylthioadenosine => S-Methyl-5-thio-D-ribose 1-phosphate. 5'-Methylthioadenosine + Orthophosphate <=> Adenine + S-Methyl-5-thio-D-ribose 1-phosphate (R01402, EC 2.4.2.28). Catalysed by 5'-methylthioadenosine phosphorylase: mtap (SRU_2160); purine-nucleoside/S-methyl-5'-thioadenosine phosphorylase / adenosine deaminase: SRU_2231.
- S-Adenosyl-L-homocysteine => S-Ribosyl-L-homocysteine. S-Adenosyl-L-homocysteine + H2O <=> S-Ribosyl-L-homocysteine + Adenine (R00194, EC 3.2.2.9). Catalysed by adenosylhomocysteine nucleosidase: mtnN, SRU_2095.
- Methanethiol => L-Methionine. O-Acetyl-L-homoserine + Methanethiol <=> L-Methionine + Acetate (R00651, EC 2.5.1.49). Catalysed by O-acetylhomoserine (thiol)-lyase: cysD (SRU_0479).
- L-Homoserine => O-Acetyl-L-homoserine. Acetyl-CoA + L-Homoserine <=> CoA + O-Acetyl-L-homoserine (R01776, EC 2.3.1.31). Catalysed by homoserine O-acetyltransferase/O-succinyltransferase: metX.
- O-Acetyl-L-homoserine => L-Homocysteine. O-Acetyl-L-homoserine + Hydrogen sulfide <=> L-Homocysteine + Acetate (R01287, EC 2.5.1.49). Catalysed by O-acetylhomoserine (thiol)-lyase: cysD.
- O-Acetyl-L-homoserine => L-Homocysteine. O-Acetyl-L-homoserine + Thiosulfate + Thioredoxin + H+ <=> L-Homocysteine + Sulfite + Thioredoxin disulfide + Acetate (R02026). Catalysed by cystathionine gamma-synthase: SRU_1161; O-acetylhomoserine (thiol)-lyase: cysD.
- O-Acetyl-L-homoserine => L-Cystathionine. O-Acetyl-L-homoserine + L-Cysteine <=> L-Cystathionine + Acetate (R03217, EC 2.5.1.48). Catalysed by cystathionine gamma-synthase: SRU_1161.
- O-Succinyl-L-homoserine => 2-Oxobutanoate. O-Succinyl-L-homoserine + H2O <=> 2-Oxobutanoate + Succinate + Ammonia (R00999, EC 2.5.1.48). Catalysed by cystathionine gamma-synthase: SRU_1161.
- 2-Oxobutanoate <=> (S)-2-Aminobutanoate. (S)-2-Aminobutanoate + 2-Oxoglutarate <=> 2-Oxobutanoate + L-Glutamate (R10991, EC 2.6.1.42). Catalysed by branched-chain amino acid aminotransferase: ilvE (SRU_2317).
- O-Succinyl-L-homoserine => L-Homocysteine. O-Succinyl-L-homoserine + Hydrogen sulfide <=> L-Homocysteine + Succinate (R01288, EC 2.5.1.48). Catalysed by cystathionine gamma-synthase: SRU_1161.
- L-Cysteine <=> Pyruvate. L-Cysteine + H2O <=> Hydrogen sulfide + Pyruvate + Ammonia (R00782, EC 4.4.1.1). Catalysed by cystathionine gamma-lyase: SRU_2363; cystathionine gamma-lyase / homocysteine desulfhydrase: SRU_1368.
- 3-Sulfino-L-alanine => 3-Sulfinylpyruvate. 3-Sulfino-L-alanine + 2-Oxoglutarate <=> 3-Sulfinylpyruvate + L-Glutamate (R02619, EC 2.6.1.1). Catalysed by aspartate aminotransferase: SRU_0938.
- Mercaptopyruvate => 3-Mercaptolactate. 3-Mercaptolactate + NAD+ <=> Mercaptopyruvate + NADH + H+ (R03104, EC 1.1.1.27). Catalysed by L-lactate dehydrogenase: SRU_0681.
- Mercaptopyruvate => Pyruvate. Mercaptopyruvate + Thioredoxin <=> Hydrogen sulfide + Pyruvate + Thioredoxin disulfide (R03105, EC 2.8.1.2). Catalysed by thiosulfate/3-mercaptopyruvate sulfurtransferase: SRU_0989.
- L-Cysteine <=> Mercaptopyruvate. L-Cysteine + 2-Oxoglutarate <=> Mercaptopyruvate + Glutamate (R00896, EC 2.6.1.1). Catalysed by aspartate aminotransferase: SRU_0938.
- L-Cysteate <=> 3-Sulfopyruvate. L-Cysteate + 2-Oxoglutarate <=> 3-Sulfopyruvate + L-Glutamate (R02433, EC 2.6.1.1). Catalysed by aspartate aminotransferase: SRU_0938.
- L-Cystine => Thiocysteine. L-Cystine + H2O <=> Pyruvate + Ammonia + Thiocysteine (R02408, EC 4.4.1.1). Catalysed by cystathionine gamma-lyase: SRU_2363; cystathionine gamma-lyase / homocysteine desulfhydrase: SRU_1368.
- O-Phospho-L-serine <=> 3-Phosphonooxypyruvate. O-Phospho-L-serine + 2-Oxoglutarate <=> 3-Phosphonooxypyruvate + L-Glutamate (R04173, EC 2.6.1.52). Catalysed by phosphoserine aminotransferase: serC (SRU_2207).
- O-Acetyl-L-serine => S-Sulfo-L-cysteine. O-Acetyl-L-serine + Thiosulfate <=> S-Sulfo-L-cysteine + Acetate (R03132, EC 2.5.1.144). Catalysed by S-sulfo-L-cysteine synthase (O-acetyl-L-serine-dependent): SRU_2039.
- L-Methionine S-oxide => L-Methionine. L-Methionine + Thioredoxin disulfide + H2O <=> L-Methionine S-oxide + Thioredoxin (R02025, EC 1.8.4.14). Catalysed by L-methionine (R)-S-oxide reductase: SRU_0697.
- (2R)-3-Sulfolactate <=> 3-Sulfopyruvate. (2R)-3-Sulfolactate + NAD+ <=> 3-Sulfopyruvate + NADH + H+ (R07136, EC 1.1.1.37). Catalysed by malate dehydrogenase: mdh (SRU_1571).

[Modules complete in this genome]
- Cysteine biosynthesis, homocysteine + serine => cysteine (M00338)
